Organism: Allocoprococcus comes. Proteins placed by automatic annotation (unreviewed entries).

Sub-pathway: dimethylallyl diphosphate from (2E)-4-hydroxy-3-methylbutenyl diphosphate
Step 1 of 1: 4-hydroxy-3-methylbut-2-enyl diphosphate reductase (EC 1.17.7.4). Genes: ispH (DWX03_00675, A0A173R5Q2)
  isopentenyl diphosphate + 2 oxidized [2Fe-2S]-[ferredoxin] + H2O = (2E)-4-hydroxy-3-methylbut-2-enyl diphosphate + 2 reduced [2Fe-2S]-[ferredoxin] + 2 H(+) [RHEA:24488]
  dimethylallyl diphosphate + 2 oxidized [2Fe-2S]-[ferredoxin] + H2O = (2E)-4-hydroxy-3-methylbut-2-enyl diphosphate + 2 reduced [2Fe-2S]-[ferredoxin] + 2 H(+) [RHEA:24825]

Pathway: dimethylallyl diphosphate biosynthesis (isoprenoid biosynthesis) in Allocoprococcus comes.
